One subsystem of AGORA2 Parabacteroides distasonis ERR1022415, a genome-scale metabolic model of Parabacteroides distasonis ERR1022415, version 2.01: 14 reactions and 13 genes.
Reactions are grouped by the subsystem they have in other AGORA2 strains.

reaction | equation | compartment | EC | gene rule | PMID
Adenosylhomocysteinase | S-Adenosyl-L-homocysteine + Water ⇌ Adenosine + L-homocysteine | cytoplasm | 3.3.1.1 | ERR1022415.contigs.RAST.CDS.1520 | -
O-Acetyl-L-homoserine acetate-lyase | O-Acetyl-L-homoserine + Reduced thioredoxin + thiosulfate(2-) ⇌ Acetate + proton + L-homocysteine + Sulfite + Oxidized thioredoxin | cytoplasm | 2.5.1.49 | ERR1022415.contigs.RAST.CDS.4549 or ERR1022415.contigs.RAST.CDS.3219 | -
cysteine synthase (Thiosulfate) | O-Acetyl-L-serine + Reduced thioredoxin + thiosulfate(2-) ⇌ Acetate + L-cysteine + proton + Sulfite + Oxidized thioredoxin | cytoplasm | 2.5.1.47 | ERR1022415.contigs.RAST.CDS.1372 | -
Cysteine Desulfhydrase | L-cysteine + Water → Hydrogen sulfide + Ammonium + Pyruvate | cytoplasm | 4.4.1.1 | ERR1022415.contigs.RAST.CDS.1386 or ERR1022415.contigs.RAST.CDS.172 | -
O-acetylhomoserine (thiol)-lyase | O-Acetyl-L-homoserine + Hydrogen sulfide → Acetate + proton + L-homocysteine | cytoplasm | 2.5.1.49 | ERR1022415.contigs.RAST.CDS.4549 or ERR1022415.contigs.RAST.CDS.3219 | -
5-MethyltetrahydrofolateL-homocysteine S-methyltransferase | 5-Methyltetrahydrofolate + L-homocysteine ⇌ proton + L-methionine + 5,6,7,8-Tetrahydrofolate | cytoplasm | 2.1.1.13 | ERR1022415.contigs.RAST.CDS.550 | -
Methionine Adenosyltransferase | ATP + Water + L-methionine → S-Adenosyl-L-methionine + hydrogenphosphate + Diphosphate | cytoplasm | 2.5.1.6 | ERR1022415.contigs.RAST.CDS.3387 | -
L-methionine-S-oxide reductase, reversible | L-Methionine Sulfoxide + Reduced thioredoxin ⇌ Water + L-methionine + Oxidized thioredoxin | cytoplasm | 1.8.4.13, 1.8.4.14 | ERR1022415.contigs.RAST.CDS.909 | -
cysteine synthase | O-Acetyl-L-serine + Hydrogen sulfide → Acetate + L-cysteine + proton | cytoplasm | 2.5.1.47 | ERR1022415.contigs.RAST.CDS.1372 | -
O-succinylhomoserine lyase (H2S), irreversible | Hydrogen sulfide + O-Succinyl-L-homoserine → proton + L-homocysteine + Succinate | cytoplasm | 4.2.99.9 | ERR1022415.contigs.RAST.CDS.3219 or ERR1022415.contigs.RAST.CDS.4549 | -
cystathionine b-lyase | L-cystathionine + Water → L-homocysteine + Ammonium + Pyruvate | cytoplasm | 4.4.1.8 | ERR1022415.contigs.RAST.CDS.172 or ERR1022415.contigs.RAST.CDS.1386 | -
homoserine O-succinyltransferase | L-homoserine + Succinyl-CoA → Coenzyme A + O-Succinyl-L-homoserine | cytoplasm | 2.3.1.46 | ERR1022415.contigs.RAST.CDS.3976 | -
Serine acetyltransferase (EC 2.3.1.30) | Acetyl-CoA + L-serine → O-Acetyl-L-serine + Coenzyme A | cytoplasm | 2.3.1.30 | ERR1022415.contigs.RAST.CDS.701 or ERR1022415.contigs.RAST.CDS.1099 | -
L-Serine Ammonia-Lyase Ec:4.3.1.17 | L-serine → Ammonium + Pyruvate | cytoplasm | 4.3.1.17 | ERR1022415.contigs.RAST.CDS.613 and ERR1022415.contigs.RAST.CDS.613 | -

Subsystem: Methionine and cysteine metabolism